Organism: Actinosynnema pretiosum. Proteins placed by automatic annotation (unreviewed entries).

Sub-pathway: XMP from IMP
Step 1 of 1: IMP dehydrogenase (EC 1.1.1.205). Genes: guaB (CNX65_32070, A0A290ZEH9)
  IMP + NAD(+) + H2O = XMP + NADH + H(+) [RHEA:11708]

Pathway: XMP biosynthesis via de novo pathway (purine metabolism) in Actinosynnema pretiosum.
